DUMP biosynthesis in Microbacterium rhizomatis

Class: Pyrimidine metabolism. Proteins placed by automatic annotation (unreviewed entries).

Sub-pathway: dUMP from dCTP
Step 1 of 1: dCTP deaminase (dUMP-forming) (EC 3.5.4.30). Genes: dcd (F6B43_13510, A0A5J5J4Y4)
  dCTP + 2 H2O = dUMP + NH4(+) + diphosphate [RHEA:19205]

Sub-pathway: dUMP from dCTP (dUTP route)
Step 2 of 2: dUTP diphosphatase (EC 3.6.1.23). Genes: dut (F6B43_02240, A0A5J5J6E3)
  dUTP + H2O = dUMP + diphosphate + H(+) [RHEA:10248]
